Organism: Mycolicibacterium diernhoferi. Proteins placed by automatic annotation (unreviewed entries).

Member: phosphoenolpyruvate guanylyltransferase (EC 2.7.7.105). Genes: cofC (CRI78_00510, A0A1Q4HH67)
  phosphoenolpyruvate + GTP + H(+) = enolpyruvoyl-2-diphospho-5'-guanosine + diphosphate [RHEA:30519]
Other members. Genes: CRI78_16310 (A0A1Q4HA28), CRI78_16315 (A0A1Q4HAB5)

Pathway: coenzyme F420 biosynthesis (cofactor biosynthesis) in Mycolicibacterium diernhoferi.
